# Peptidoglycan biosynthesis - Thiomonas arsenitoxydans
KEGG pathway thi00550
Organism: Thiomonas arsenitoxydans (Prokaryotes > Bacteria > Betaproteobacteria > Thiomonas)
Derived from the reference map by orthology, which does not show that the pathway is active here.
Class: Metabolism > Glycan biosynthesis and metabolism

Peptidoglycan is a macromolecule made of long aminosugar strands cross-linked by short peptides. It forms the cell wall in bacteria surrounding the cytoplasmic membrane. The glycan strands are typically comprised of repeating N-acetylglucosamine (GlcNAc) and N-acetylmuramic acid (MurNAc) disaccharides. Each MurNAc is linked to a peptide of three to five amino acid residues. Disaccharide subunits are first assembled on the cytoplasmic side of the bacterial membrane on a polyisoprenoid anchor (lipid I and II). Polymerization of disaccharide subunits by transglycosylases and cross-linking of glycan strands by transpeptidases occur on the other side of the membrane. Bacterial cell wall biosynthesis inhibitors form a major class of antibiotics.

Reactions
  UDP-N-acetyl-alpha-D-glucosamine => UDP-N-acetyl-3-(1-carboxyvinyl)-D-glucosamine. Phosphoenolpyruvate + UDP-N-acetyl-alpha-D-glucosamine <=> UDP-N-acetyl-3-(1-carboxyvinyl)-D-glucosamine + Orthophosphate (R00660, EC 2.5.1.7). Catalysed by UDP-N-acetylglucosamine 1-carboxyvinyltransferase: murA (THI_1111).
  UDP-N-acetyl-3-(1-carboxyvinyl)-D-glucosamine => UDP-N-acetylmuramate. UDP-N-acetylmuramate + NAD+ <=> UDP-N-acetyl-3-(1-carboxyvinyl)-D-glucosamine + NADH + H+ (R03191, EC 1.3.1.98). Catalysed by UDP-N-acetylmuramate dehydrogenase: murB (THI_1667).
  UDP-N-acetylmuramate => UDP-N-acetylmuramoyl-L-alanine. ATP + UDP-N-acetylmuramate + L-Alanine <=> ADP + Orthophosphate + UDP-N-acetylmuramoyl-L-alanine (R03193, EC 6.3.2.8). Catalysed by UDP-N-acetylmuramate--alanine ligase: murC (THI_0403).
  UDP-N-acetylmuramoyl-L-alanine => UDP-N-acetylmuramoyl-L-alanyl-D-glutamate. ATP + UDP-N-acetylmuramoyl-L-alanine + D-Glutamate <=> ADP + Orthophosphate + UDP-N-acetylmuramoyl-L-alanyl-D-glutamate (R02783, EC 6.3.2.9). Catalysed by UDP-N-acetylmuramoylalanine--D-glutamate ligase: THI_0400.
  UDPMurNAc(oyl-L-Ala-D-gamma-Glu-L-Lys-D-Ala-D-Ala) + di-trans,poly-cis-Undecaprenyl phosphate => MurAc(oyl-L-Ala-D-gamma-Glu-L-Lys-D-Ala-D-Ala)-diphospho-undecaprenol. UDPMurNAc(oyl-L-Ala-D-gamma-Glu-L-Lys-D-Ala-D-Ala) + di-trans,poly-cis-Undecaprenyl phosphate <=> UMP + MurAc(oyl-L-Ala-D-gamma-Glu-L-Lys-D-Ala-D-Ala)-diphospho-undecaprenol (R05629, EC 2.7.8.13). Catalysed by phospho-N-acetylmuramoyl-pentapeptide-transferase: mraY (THI_0399).
  MurAc(oyl-L-Ala-D-gamma-Glu-L-Lys-D-Ala-D-Ala)-diphospho-undecaprenol => Undecaprenyl-diphospho-N-acetylmuramoyl-(N-acetylglucosamine)-L-alanyl-gamma-D-glutamyl-L-lysyl-D-alanyl-D-alanine. MurAc(oyl-L-Ala-D-gamma-Glu-L-Lys-D-Ala-D-Ala)-diphospho-undecaprenol + UDP-N-acetyl-alpha-D-glucosamine <=> Undecaprenyl-diphospho-N-acetylmuramoyl-(N-acetylglucosamine)-L-alanyl-gamma-D-glutamyl-L-lysyl-D-alanyl-D-alanine + UDP (R05662, EC 2.4.1.227). Catalysed by UDP-N-acetylglucosamine--N-acetylmuramyl-(pentapeptide) pyrophosphoryl-undecaprenol N-acetylglucosamine transferase: murG (THI_0402).
  UDP-N-acetylmuramoyl-L-alanyl-D-glutamate => UDP-N-acetylmuramoyl-L-alanyl-gamma-D-glutamyl-meso-2,6-diaminopimelate. ATP + UDP-N-acetylmuramoyl-L-alanyl-D-glutamate + meso-2,6-Diaminoheptanedioate <=> ADP + Orthophosphate + UDP-N-acetylmuramoyl-L-alanyl-gamma-D-glutamyl-meso-2,6-diaminopimelate (R02788, EC 6.3.2.13). Catalysed by MurE/MurF fusion protein: THI_0398.
  UDP-N-acetylmuramoyl-L-alanyl-gamma-D-glutamyl-meso-2,6-diaminopimelate + D-Alanyl-D-alanine => UDP-N-acetylmuramoyl-L-alanyl-D-glutamyl-6-carboxy-L-lysyl-D-alanyl-D-alanine. ATP + UDP-N-acetylmuramoyl-L-alanyl-gamma-D-glutamyl-meso-2,6-diaminopimelate + D-Alanyl-D-alanine <=> ADP + Orthophosphate + UDP-N-acetylmuramoyl-L-alanyl-D-glutamyl-6-carboxy-L-lysyl-D-alanyl-D-alanine (R04617, EC 6.3.2.10). Catalysed by MurE/MurF fusion protein: THI_0398.
  UDP-N-acetylmuramoyl-L-alanyl-D-glutamyl-6-carboxy-L-lysyl-D-alanyl-D-alanine + di-trans,poly-cis-Undecaprenyl phosphate => Undecaprenyl-diphospho-N-acetylmuramoyl-L-alanyl-D-glutamyl-meso-2,6-diaminopimeloyl-D-alanyl-D-alanine. UDP-N-acetylmuramoyl-L-alanyl-D-glutamyl-6-carboxy-L-lysyl-D-alanyl-D-alanine + di-trans,poly-cis-Undecaprenyl phosphate <=> UMP + Undecaprenyl-diphospho-N-acetylmuramoyl-L-alanyl-D-glutamyl-meso-2,6-diaminopimeloyl-D-alanyl-D-alanine (R05630, EC 2.7.8.13). Catalysed by phospho-N-acetylmuramoyl-pentapeptide-transferase: mraY.
  Undecaprenyl-diphospho-N-acetylmuramoyl-L-alanyl-D-glutamyl-meso-2,6-diaminopimeloyl-D-alanyl-D-alanine => Undecaprenyl-diphospho-N-acetylmuramoyl-(N-acetylglucosamine)-L-alanyl-D-glutamyl-meso-2,6-diaminopimeloyl-D-alanyl-D-alanine. Undecaprenyl-diphospho-N-acetylmuramoyl-L-alanyl-D-glutamyl-meso-2,6-diaminopimeloyl-D-alanyl-D-alanine + UDP-N-acetyl-alpha-D-glucosamine <=> Undecaprenyl-diphospho-N-acetylmuramoyl-(N-acetylglucosamine)-L-alanyl-D-glutamyl-meso-2,6-diaminopimeloyl-D-alanyl-D-alanine + UDP (R05032, EC 2.4.1.227). Catalysed by UDP-N-acetylglucosamine--N-acetylmuramyl-(pentapeptide) pyrophosphoryl-undecaprenol N-acetylglucosamine transferase: murG.
  UDP-N-acetyl-3-(1-carboxyvinyl)-D-glucosamine => UDP-N-acetylmuramate. UDP-N-acetylmuramate + NADP+ <=> UDP-N-acetyl-3-(1-carboxyvinyl)-D-glucosamine + NADPH + H+ (R03192, EC 1.3.1.98). Catalysed by UDP-N-acetylmuramate dehydrogenase: murB.
  D-Alanine <=> D-Alanyl-D-alanine. ATP + 2 D-Alanine <=> ADP + Orthophosphate + D-Alanyl-D-alanine (R01150, EC 6.3.2.4). Catalysed by D-alanine-D-alanine ligase: ddlB (THI_0404).
  trans,trans-Farnesyl diphosphate => di-trans,poly-cis-Undecaprenyl diphosphate. trans,trans-Farnesyl diphosphate + 8 Isopentenyl diphosphate <=> di-trans,poly-cis-Undecaprenyl diphosphate + 8 Diphosphate (R06447, EC 2.5.1.31). Catalysed by undecaprenyl diphosphate synthase: uppS (THI_2468).
  di-trans,poly-cis-Undecaprenyl diphosphate => di-trans,poly-cis-Undecaprenyl phosphate. di-trans,poly-cis-Undecaprenyl diphosphate + H2O <=> di-trans,poly-cis-Undecaprenyl phosphate + Orthophosphate (R05627, EC 3.6.1.27). Catalysed by undecaprenyl-diphosphatase: THI_0658, bacA (THI_1206); undecaprenyl-diphosphatase: THI_2085, THI_2272.

Other genes on the map
  THI_2934: putative monofunctional biosynthetic peptidoglycan transglycosylase MtgA [K03814; EC 2.4.99.28]
  mrcA (THI_0022): Penicillin-binding protein 1A [K05366; EC 2.4.99.28, 3.4.16.4]
  mrcA (THI_0848): Penicillin-binding protein 1A (PBP-1a) (PBP1a) [Includes: Penicillin-insensitive transglycosylase (Peptidoglycan TGase); Penicillin-sensitive transpeptidase (DD-transpeptidase)] [K05366; EC 2.4.99.28, 3.4.16.4]
  ftsW (THI_0401): Cell division protein ftsW [K03588; EC 2.4.99.28]
  mrdB (THI_0184): Rod shape-determining protein rodA [K05837; EC 2.4.99.28]
  mrdA (THI_0183): Penicillin-binding protein 2 (PBP-2) (mrdA) [K05515; EC 3.4.16.4]
  THI_0397: Peptidoglycan glycosyltransferase [K03587; EC 3.4.16.4]
  THI_0335: putative Peptidase S11, D-alanyl-D-alanine carboxypeptidase 1 [K07258; EC 3.4.16.4]
  THI_3229: putative Serine-type D-Ala-D-Ala carboxypeptidase [K07259; EC 3.4.16.4, 3.4.21.-]

Compounds on the reference map, across all species
UDP-N-acetyl-alpha-D-glucosamine; D-Alanine; trans,trans-Farnesyl diphosphate; UDP-N-acetylmuramoyl-L-alanyl-D-glutamate; D-Alanyl-D-alanine; UDP-N-acetylmuramate; UDP-N-acetylmuramoyl-L-alanine; di-trans,poly-cis-Undecaprenyl diphosphate; UDP-N-acetyl-3-(1-carboxyvinyl)-D-glucosamine; UDPMurNAc(oyl-L-Ala-D-gamma-Glu-L-Lys-D-Ala-D-Ala); MurAc(oyl-L-Ala-D-gamma-Glu-L-Lys-D-Ala-D-Ala)-diphospho-undecaprenol; UDP-N-acetylmuramoyl-L-alanyl-gamma-D-glutamyl-meso-2,6-diaminopimelate; UDP-N-acetylmuramoyl-L-alanyl-D-glutamyl-6-carboxy-L-lysyl-D-alanyl-D-alanine; UDP-N-acetylmuramoyl-L-alanyl-gamma-D-glutamyl-L-lysine; Undecaprenyl-diphospho-N-acetylmuramoyl-(N-acetylglucosamine)-L-alanyl-gamma-D-glutamyl-L-lysyl-D-alanyl-D-alanine; Undecaprenyl-diphospho-N-acetylmuramoyl-(N-acetylglucosamine)-L-alanyl-D-isoglutaminyl-L-lysyl-D-alanyl-D-alanine; Undecaprenyl-diphospho-N-acetylmuramoyl-(N-acetylglucosamine)-L-alanyl-D-isoglutaminyl-L-lysyl-(glycyl)5-D-alanyl-D-alanine; Crosslinked peptidoglycan; Undecaprenyl-diphospho-N-acetylmuramoyl-L-alanyl-D-glutamyl-meso-2,6-diaminopimeloyl-D-alanyl-D-alanine; Undecaprenyl-diphospho-N-acetylmuramoyl-(N-acetylglucosamine)-L-alanyl-D-glutamyl-meso-2,6-diaminopimeloyl-D-alanyl-D-alanine; Undecaprenyl-diphospho-N-acetylmuramoyl-(N-acetylglucosamine)-L-alanyl-D-isoglutaminyl-L-lysyl-(glycyl)-D-alanyl-D-alanine; Undecaprenyl-diphospho-N-acetylmuramoyl-(N-acetylglucosamine)-L-alanyl-D-isoglutaminyl-L-lysyl-(glycyl)3-D-alanyl-D-alanine; Undecaprenyl-diphospho-N-acetylmuramoyl-(N-acetylglucosamine)-L-alanyl-gamma-D-glutamyl-L-lysyl-(L-alanyl-L-alanyl)-D-alanyl-D-alanine; Undecaprenyl-diphospho-N-acetylmuramoyl-(N-acetylglucosamine)-L-alanyl-gamma-D-glutamyl-L-lysyl-(L-alanyl)-D-alanyl-D-alanine; di-trans,poly-cis-Undecaprenyl phosphate; di-trans,poly-cis-Undecaprenol; UDP-N-acetyl-alpha-D-muramoyl-L-alanyl-L-glutamate

Related pathways
  D-Amino acid metabolism; Amino sugar and nucleotide sugar metabolism; Terpenoid backbone biosynthesis
